A KEGG organism pathway
Organism: Nordella sp. HKS 07 (Prokaryotes > Bacteria > Alphaproteobacteria > Nordella)
The steps and any description are KEGG's general ones. This genome's genes are matched to them by orthology.

## Reaction sequence 1 (genes listed for only part of it)
1. Catechol => cis,cis-Muconate. Catechol + Oxygen <=> cis,cis-Muconate (R00817, EC 1.13.11.1). Catalysed by catechol 1,2-dioxygenase: catA (G5V57_09060).
2. cis,cis-Muconate <=> (S)-5-Oxo-2,5-dihydrofuran-2-acetate. Reaction R06989. No gene is listed for this step.
3. (S)-5-Oxo-2,5-dihydrofuran-2-acetate <=> 2-Oxo-2,3-dihydrofuran-5-acetate. Reaction R06990. No gene is listed for this step.
4. 2-Oxo-2,3-dihydrofuran-5-acetate => 3-Oxoadipate. 2-Oxo-2,3-dihydrofuran-5-acetate + H2O <=> 3-Oxoadipate (R02991, EC 3.1.1.24). Catalysed by 3-oxoadipate enol-lactonase: pcaD (G5V57_21005).

## Further reactions
Cyclohexane-1-carboxylate => trans-4-Hydroxycyclohexanecarboxylate. Cyclohexane-1-carboxylate + 2 Reduced ferredoxin + Oxygen + 2 H+ <=> trans-4-Hydroxycyclohexanecarboxylate + 2 Oxidized ferredoxin + H2O (R13327, EC 1.14.15.40). Catalysed by 3-phenylpropionate/trans-cinnamate dioxygenase ferredoxin reductase component: G5V57_29030.
Catechol => 2-Hydroxymuconate semialdehyde. Catechol + Oxygen <=> 2-Hydroxymuconate semialdehyde (R00816, EC 1.13.11.2). Catalysed by catechol 2,3-dioxygenase: G5V57_05625.
2-Hydroxy-2,4-pentadienoate => 4-Hydroxy-2-oxopentanoate. 2-Hydroxy-2,4-pentadienoate + H2O <=> 4-Hydroxy-2-oxopentanoate (R02601, EC 4.2.1.80). Catalysed by 2-keto-4-pentenoate hydratase: G5V57_02715.
2-Hydroxymuconate <=> gamma-Oxalocrotonate (R03966, EC 5.3.2.6). Catalysed by 4-oxalocrotonate tautomerase: G5V57_01320, G5V57_10110.
2-Maleylacetate => 3-Oxoadipate. 3-Oxoadipate + NAD+ <=> 2-Maleylacetate + NADH + H+ (R02988, EC 1.3.1.32). Catalysed by maleylacetate reductase: G5V57_02760.
3-Oxoadipyl-CoA => Succinyl-CoA + Acetyl-CoA. Succinyl-CoA + Acetyl-CoA <=> CoA + 3-Oxoadipyl-CoA (R00829, EC 2.3.1.174). Catalysed by 3-oxoadipyl-CoA thiolase: pcaF (G5V57_08340).
3-Oxoadipate => Succinyl-CoA. 3-Oxoadipate + Acetyl-CoA <=> Acetoacetate + Succinyl-CoA (R13360, EC 2.3.1.318). Catalysed by 3-oxoadipate:acetyl-CoA acetyltransferase: G5V57_01960.
2-Maleylacetate => 3-Oxoadipate. 3-Oxoadipate + NADP+ <=> 2-Maleylacetate + NADPH + H+ (R02989, EC 1.3.1.32). Catalysed by maleylacetate reductase: G5V57_02760.
3,4-Dihydroxybenzoate => 3-Carboxy-cis,cis-muconate. 3,4-Dihydroxybenzoate + Oxygen <=> 3-Carboxy-cis,cis-muconate (R01631, EC 1.13.11.3). Catalysed by protocatechuate 3,4-dioxygenase, alpha subunit: pcaG (G5V57_20990); protocatechuate 3,4-dioxygenase, beta subunit: pcaH (G5V57_20995).
2-Carboxy-2,5-dihydro-5-oxofuran-2-acetate <=> 2-Oxo-2,3-dihydrofuran-5-acetate. 2-Carboxy-2,5-dihydro-5-oxofuran-2-acetate <=> 2-Oxo-2,3-dihydrofuran-5-acetate + CO2 (R03470, EC 4.1.1.44). Catalysed by 4-carboxymuconolactone decarboxylase: pcaC (G5V57_21000).
Parapyruvate => Pyruvate. Parapyruvate <=> 2 Pyruvate (R00008, EC 4.1.3.17). Catalysed by 4-hydroxy-4-methyl-2-oxoglutarate aldolase: G5V57_11265, G5V57_33880.
4-Hydroxybenzoate <=> 3,4-Dihydroxybenzoate. 4-Hydroxybenzoate + Oxygen + NADPH + H+ <=> 3,4-Dihydroxybenzoate + NADP+ + H2O (R01298, EC 1.14.13.2). Catalysed by p-hydroxybenzoate 3-monooxygenase: pobA (G5V57_21010).
3-Hydroxypimeloyl-CoA => 3-Oxopimeloyl-CoA. 3-Hydroxypimeloyl-CoA + NAD+ <=> 3-Oxopimeloyl-CoA + NADH + H+ (R05305, EC 1.1.1.35). Catalysed by 3-hydroxyacyl-CoA dehydrogenase: G5V57_08225.
Glutaryl-CoA => Crotonoyl-CoA. Glutaryl-CoA + Electron-transferring flavoprotein <=> Crotonoyl-CoA + Reduced electron-transferring flavoprotein + CO2 (R02488, EC 1.3.8.6). Catalysed by glutaryl-CoA dehydrogenase: G5V57_18975.
Crotonoyl-CoA => (S)-3-Hydroxybutanoyl-CoA. (S)-3-Hydroxybutanoyl-CoA <=> Crotonoyl-CoA + H2O (R03026, EC 4.2.1.17). Catalysed by enoyl-CoA hydratase: G5V57_13880.
(S)-3-Hydroxybutanoyl-CoA => Acetoacetyl-CoA. (S)-3-Hydroxybutanoyl-CoA + NADP+ <=> Acetoacetyl-CoA + NADPH + H+ (R01976, EC 1.1.1.157). Catalysed by 3-hydroxybutyryl-CoA dehydrogenase: G5V57_10665.
Acetoacetyl-CoA => Acetyl-CoA. 2 Acetyl-CoA <=> CoA + Acetoacetyl-CoA (R00238, EC 2.3.1.9). Catalysed by acetyl-CoA C-acetyltransferase: G5V57_04285, G5V57_10855.
4-Carboxy-4-hydroxy-2-oxoadipate <=> Oxaloacetate + Pyruvate (R00350, EC 4.1.3.17). Catalysed by 4-hydroxy-4-methyl-2-oxoglutarate aldolase: G5V57_11265, G5V57_33880.
3-Sulfocatechol => 2-Hydroxymuconate. 3-Sulfocatechol + Oxygen + H2O <=> 2-Hydroxymuconate + Sulfite (R07795, EC 1.13.11.2). Catalysed by catechol 2,3-dioxygenase: G5V57_05625.

This pathway is Benzoate degradation - Nordella sp. HKS 07.
KEGG pathway noh00362
Class: Metabolism > Xenobiotics biodegradation and metabolism
